Gut microbiome atlas model msp_1100: Glycerolipid metabolism
Organism: unclassified Clostridiales 5 (metagenomic species pangenome msp_1100)
7 reactions.
The model file names no subsystems; reactions are grouped by the subsystem or pathway that their identifiers have in BiGG, VMH, KEGG or MetaCyc, so a group may be only a fragment of its pathway.

reaction | equation | compartment | EC | gene rule | PMID
Glycerol:NAD+ oxidoreductase | NADH + H+ + D-Glyceraldehyde => NAD + Glycerol | cytosol | 1.1.1.1, 1.1.1.2, 1.1.1.21, 1.1.1.72 | - | -
Glycerol:NADP+ oxidoreductase | NADPH + H+ + D-Glyceraldehyde => NADP + Glycerol | cytosol | 1.1.1.1, 1.1.1.2, 1.1.1.21, 1.1.1.72 | - | -
propane-1,3-diol:NAD+ 1-oxidoreductase | NADH + H+ + 3-Hydroxypropanal => NAD + 1,3-Propanediol | cytosol | 1.1.1.202 | - | -
acyl-CoA:sn-glycerol-3-phosphate 1-O-acyltransferase | Glycerol-3-phosphate + Acyl-CoA => CoA + 1-Acyl-sn-glycerol 3-phosphate | cytosol | 2.3.1.15 | - | -
1-acylglycerol-3-phosphate O-acyltransferase | 1-Acyl-sn-glycerol 3-phosphate + Acyl-CoA => CoA + 1,2-diacyl-sn-glycerol 3-phosphate | cytosol | 2.3.1.51 | - | -
Phosphatidylglycerol:membrane-derived-oligosaccharide-D-glucose | Phosphatidylglycerol + Diglucosyl-diacylglycerol <=> 1,2-Diacyl-sn-glycerol + Glycerophosphoglycoglycerolipid | cytosol | 2.7.8.20 | - | -
ATP:1,2-diacylglycerol 3-phosphotransferase | ATP + 1,2-Diacyl-sn-glycerol => ADP + 1,2-diacyl-sn-glycerol 3-phosphate | cytosol | 2.7.1.107 | - | -